L-threonine biosynthesis in Planococcus plakortidis

Class: Amino-acid biosynthesis. Proteins placed by automatic annotation (unreviewed entries).

Sub-pathway: L-threonine from L-aspartate
Step 1 of 5: aspartate kinase (EC 2.7.2.4). Genes: BBI15_02505 (A0A1C7E6Q5), BBI15_06600 (A0A1C7E881)
  L-aspartate + ATP = 4-phospho-L-aspartate + ADP [RHEA:23776]
Step 2 of 5: aspartate-semialdehyde dehydrogenase (EC 1.2.1.11). Genes: asd (BBI15_05145, A0A1C7EDA6)
  L-aspartate 4-semialdehyde + phosphate + NADP(+) = 4-phospho-L-aspartate + NADPH + H(+) [RHEA:24284]
Step 3 of 5: homoserine dehydrogenase (EC 1.1.1.3). Genes: BBI15_00175 (A0A1C7E527), BBI15_06595 (A0A1C7E7F3)
  L-homoserine + NADP(+) = L-aspartate 4-semialdehyde + NADPH + H(+) [RHEA:15761]
Step 4 of 5: homoserine kinase (EC 2.7.1.39). Genes: thrB (BBI15_06585, A0A1C7E8Z2)
  L-homoserine + ATP = O-phospho-L-homoserine + ADP + H(+) [RHEA:13985]
Step 5 of 5: threonine synthase (EC 4.2.3.1). Genes: BBI15_06590 (A0A1C7E7C9)
  O-phospho-L-homoserine + H2O = L-threonine + phosphate [RHEA:10840]
